Heme O biosynthesis in Brachybacterium alimentarium

Class: Porphyrin-containing compound metabolism. Proteins placed by automatic annotation (unreviewed entries).

Sub-pathway: heme O from protoheme
Step 1 of 1: heme o synthase (EC 2.5.1.141). Genes: ctaB (CIK66_03465, A0A2A3YMG9)
  heme b + (2E,6E)-farnesyl diphosphate + H2O = Fe(II)-heme o + diphosphate [RHEA:28070]
